# Fatty Acid Biosynthesis (SMP0440323)

Organism: Escherichia coli W
Category: Metabolite Pathway / Metabolic

## Summary
The fatty acid biosynthesis starts from acetyl-CoA reacting either with a holo-[acp] through a 3-oxoacyl-[acp] synthase 3 resulting in an acetyl-[acp] or react with hydrogen carbonate through an ATP driven acetyl-CoA carboxylase resulting in a malonyl-CoA. Malonyl-CoA reacts with a holo-acp] through a malonyl-CoA-ACP transacylase resulting in a malonyl-[acp]. This compound can react with a KASI protein resulting in an acetyl-[acp]. A malonyl-[acp] can also react with an acetyl-[acp] through KASI and KASII or with acetyl-CoA through a beta-ketoacyl-ACP synthase to produce an acetoacetyl-[acp]. An acetoacetyl-[acp] is also known as a 3-oxoacyl-[acp]. A 3-oxoacyl-[acp] is reduced through a NDPH mediated 3-oxoacyl-[acp] reductase resulting in a (3R)-3-hydroxyacyl-[acp] (R3 hydroxydecanoyl-[acp]) which can either join the fatty acid metabolism, be dehydrated by an 3R-hydroxymyristoyl-[acp] dehydratase to produce a trans-2-enoyl-[acp] or be dehydrated by a hydroxydecanoyl-[acp] to produce a trans-delta2 decenoyl-[acp]. Trans-2-enoyl-[acp] is reduced by a NADH driven enoyl-[acp] reductase resulting in a 2,3,4-saturated fatty acyl-[acp]. This product then reacts with malonyl-[acp] through KASI and KASII resulting in a holo-acyl carrier protein and a 3- oxoacyl-[acp]. Trans-delta2 decenoyl-[acp] reacts with a 3-hydroxydecanoyl-[acp] dehydrase producing a cis-delta 3-decenoyl-ACP. This product then reacts with KASI to produce a 3-oxo-cis-delta5-dodecenoyl-[acp], which in turn is reduced by a NADPH driven 3-oxoacyl-[acp] resulting in a 3R-hydroxy cis delta5-dodecenoyl-acp. This product is dehydrated by a (3R)-hydroxymyristoyl-[acp] dehydratase resulting in a trans-delta 3- cis-delta 5-dodecenoyl-[acp] which in turn is reduced by a NADH driven enoyl-[acp] reductase resulting in a cis-delta5-dodecenoyl-acp which becomes a metabolite of fatty acid metabolism

## Reactions among these elements
1. 3-Oxoacyl-[acyl-carrier protein] + Hydrogen Ion + NADPH => NADP + (3R)-3-Hydroxyacyl-[acyl-carrier protein] ; catalyst: 3-oxoacyl-[acyl-carrier-protein] reductase
2. 3-Oxoacyl-[acyl-carrier protein] + NADPH + Hydrogen Ion => (3R)-3-Hydroxyacyl-[acyl-carrier protein]  + NADPH; catalyst: 3-oxoacyl-[acyl-carrier-protein] reductase
3. 3-oxo-cis-Δ5-dodecenoyl-[acp]  + Hydrogen Ion + NADPH => NADP + a (3R)-hydroxy cis Δ5-dodecenoyl-[acp]; catalyst: 3-oxoacyl-[acyl-carrier-protein] reductase

## Compounds and other labels in the diagram
(3R)-3-Hydroxyacyl-[acyl-carrier protein] ; 2,3,4-saturated fatty acyl-[acp] ; 3-oxo-cis-Δ5-dodecenoyl-[acp] ; 3-Oxoacyl-[acyl-carrier protein]; a (3R)-hydroxy cis Δ5-dodecenoyl-[acp]; acetoacetyl-[acp]; Acetyl-CoA; a holo-[acyl-carrier protein]; a malonyl-[acp]; an (R)-3-hydroxydecanoyl-[acp] ; an acetyl-[acp]; a trans-Δ2-decenoyl-[acp] ; cis-Δ3-decenoyl-ACP; cis-Δ5-dodecenoyl-[acp] ; Fatty acid; Malonyl-CoA; NADH; NAD  H+; NADP; NADPH; trans-2-enoyl-[acyl-carrier protein]; trans-Δ3-cis-Δ5-dodecenoyl-[acp]

## References
PMID 1355089, PMID 9339543, PMID 9278503, PMID 3040739, PMID 3040734, PMID 9205837, PMID 1682920, PMID 1370469, PMID 2660106, PMID 2575489, PMID 1339356, PMID 1314802, PMID 7700236, PMID 3076376, PMID 7768872, PMID 3549687, PMID 9013860, PMID 3277952